Vitamins and Cofactor Biosynthesis in Rhodothermus marinus DSM 4252
Subsystem of EMBL GEMs Rhodothermus marinus DSM 4252, a genome-scale metabolic model of Rhodothermus marinus DSM 4252. It holds 8 reactions and 6 genes.
The model file names no subsystems; reactions are grouped by the subsystem or pathway that their identifiers have in BiGG, VMH, KEGG or MetaCyc, so a group may be only a fragment of its pathway.

1. Acyl Carrier Protein Synthase (ACPS), EC 3.6.1.-
   CoA + H2O => 2 H+ + Pantetheine 4'-phosphate + Adenosine 3',5'-bisphosphate  (cytosol)
   Genes: WP_012843491.1

2. Hydroxymethylpyrimidine kinase (CTP) (HMPK2)
   4-Amino-5-hydroxymethyl-2-methylpyrimidine + CTP => 4-Amino-2-methyl-5-phosphomethylpyrimidine + CDP + H+  (cytosol)
   Genes: WP_012844586.1

3. Hydroxymethylpyrimidine kinase (UTP) (HMPK3)
   4-Amino-5-hydroxymethyl-2-methylpyrimidine + UTP => 4-Amino-2-methyl-5-phosphomethylpyrimidine + H+ + UDP  (cytosol)
   Genes: WP_012844586.1

4. Hydroxymethylpyrimidine kinase (GTP) (HMPK4)
   4-Amino-5-hydroxymethyl-2-methylpyrimidine + GTP => 4-Amino-2-methyl-5-phosphomethylpyrimidine + GDP + H+  (cytosol)
   Genes: WP_012844586.1

5. Phosphopantothenate-cysteine ligase (PPNCL), EC 6.3.2.5
   D-4'-Phosphopantothenate + CTP + L-Cysteine => N-((R)-4-Phosphopantothenoyl)-L-cysteine + CDP + H+ + Phosphate  (cytosol)
   Genes: WP_012842534.1

6. Oxygen Independent coproporphyrinogen-III oxidase (CPPPGOAN2)
   2 S-Adenosyl-L-methionine + Coproporphyrinogen III + 2 NADPH + 2 Ferredoxin (oxidized form 4:2) => 2 CO2 + 2 5'-Deoxyadenosine + 2 H+ + 2 L-Methionine + 2 NADP+ + Protoporphyrinogen IX + 2 Ferredoxin (reduced form 4:2)  (cytosol)
   Genes: WP_012843442.1

7. 2C-methyl-D-erythritol 2,4 cyclodiphosphate dehydratase (MECDPDH4)
   2-C-methyl-D-erythritol 2,4-cyclodiphosphate + H+ + Ferredoxin (reduced form 4:2) => 1-hydroxy-2-methyl-2-(E)-butenyl 4-diphosphate + H2O + Ferredoxin (oxidized form 4:2)  (cytosol)
   Genes: WP_012842796.1

8. Protoporphyrinogen oxidase (anaerobic, FAD) (PPPGO4)
   3 FAD + Protoporphyrinogen IX => 3 FADH2 + Protoporphyrin  (cytosol)
   Genes: WP_012844163.1

Genes: WP_012843491.1, WP_012843442.1, WP_012844586.1, WP_012842796.1, WP_012842534.1, WP_012844163.1